Organism: Porphyromonas macacae. Proteins placed by automatic annotation (unreviewed entries).

Member: tRNA (guanine(46)-N(7))-methyltransferase (EC 2.1.1.33). Genes: trmB (HQ47_06270, A0A0A2E4P7)
  guanosine(46) in tRNA + S-adenosyl-L-methionine = N(7)-methylguanosine(46) in tRNA + S-adenosyl-L-homocysteine [RHEA:42708]

Pathway: N(7)-methylguanine-tRNA biosynthesis (trna modification) in Porphyromonas macacae.
